Pathway: ABC transporters - Giardia lamblia
KEGG pathway gla02010
Organism: Giardia lamblia (Eukaryotes > Protists > Metamonada > Diplomonads)
Projected from a reference pathway through KEGG orthologs, so not all of it need apply to this organism.
Only part of this genome's gene assignments is listed here.
Class: Environmental Information Processing > Membrane transport

Genes
GL50803_0017132: MRP-like ABC transporter [K05665; EC 7.6.2.3]
